Protein biosynthesis > translation initiation > Pre-Initiation Complex (PIC) module > eIF2 Met-tRNA binding factor activity > eIF2 Met-tRNA binding factor complex > eIF2-alpha component activity
Lotus japonicus, MapMan bin assignment (MapMan store resource 543)

Identifier: 17.3.1.2.1.1
Parent bin: Protein biosynthesis > translation initiation > Pre-Initiation Complex (PIC) module > eIF2 Met-tRNA binding factor activity > eIF2 Met-tRNA binding factor complex
Child terms with annotated genes: Protein biosynthesis > translation initiation > Pre-Initiation Complex (PIC) module > eIF2 Met-tRNA binding factor activity > eIF2 Met-tRNA binding factor complex > eIF2-alpha component activity > component eIF2-alpha (1); Protein biosynthesis > translation initiation > Pre-Initiation Complex (PIC) module > eIF2 Met-tRNA binding factor activity > eIF2 Met-tRNA binding factor complex > eIF2-alpha component activity > regulatory kinase (GCN2) (1); Protein biosynthesis > translation initiation > Pre-Initiation Complex (PIC) module > eIF2 Met-tRNA binding factor activity > eIF2 Met-tRNA binding factor complex > eIF2-alpha component activity > kinase co-activator (ILITHYIA/GCN1) (1); Protein biosynthesis > translation initiation > Pre-Initiation Complex (PIC) module > eIF2 Met-tRNA binding factor activity > eIF2 Met-tRNA binding factor complex > eIF2-alpha component activity > regulatory protein (GCN20) of eIF2-alpha kinase activity (1)

Protein biosynthesis > translation initiation > Pre-Initiation Complex (PIC) module > eIF2 Met-tRNA binding factor activity > eIF2 Met-tRNA binding factor complex > eIF2-alpha component activity > component eIF2-alpha (1):
lotjagi1g1v0415200

Protein biosynthesis > translation initiation > Pre-Initiation Complex (PIC) module > eIF2 Met-tRNA binding factor activity > eIF2 Met-tRNA binding factor complex > eIF2-alpha component activity > regulatory kinase (GCN2) (1):
lotjagi3g1v0498400

Protein biosynthesis > translation initiation > Pre-Initiation Complex (PIC) module > eIF2 Met-tRNA binding factor activity > eIF2 Met-tRNA binding factor complex > eIF2-alpha component activity > kinase co-activator (ILITHYIA/GCN1) (1):
- lotjagi1g1v0786800

Protein biosynthesis > translation initiation > Pre-Initiation Complex (PIC) module > eIF2 Met-tRNA binding factor activity > eIF2 Met-tRNA binding factor complex > eIF2-alpha component activity > regulatory protein (GCN20) of eIF2-alpha kinase activity (1):
lotjagi6g1v0034300
